EMBL GEMs Sulfitobacter noctilucicola NB 77: PHAs Metabolism
Organism: Sulfitobacter noctilucicola NB 77
14 reactions and 1 gene.
The model file names no subsystems; reactions are grouped by the subsystem or pathway that their identifiers have in BiGG, VMH, KEGG or MetaCyc, so a group may be only a fragment of its pathway.

reaction | equation | compartment | EC | gene rule | PMID
DPHAPC100 | Coenzyme A + C10:0-Medium-chain length Polyhydroxyalkanoate. -> (R)-Hydroxydecanoyl-CoA + Medium-chain length Polyhydroxyalkanoate growing. | cytosol | - | - | -
PHAPC100 | (R)-Hydroxydecanoyl-CoA + Medium-chain length Polyhydroxyalkanoate growing. -> Coenzyme A + C10:0-Medium-chain length Polyhydroxyalkanoate. | cytosol | - | WP_025056781.1 | -
PHAPC120 | (R)-3-Hydroxydodecanoyl-CoA + Medium-chain length Polyhydroxyalkanoate growing. -> Coenzyme A + C12:0-Medium-chain length Polyhydroxyalkanoate. | cytosol | - | WP_025056781.1 | -
DPHAPC120 | Coenzyme A + C12:0-Medium-chain length Polyhydroxyalkanoate. -> (R)-3-Hydroxydodecanoyl-CoA + Medium-chain length Polyhydroxyalkanoate growing. | cytosol | - | - | -
PHAPC121 | (R)-Hydroxydodecanoyl-5-en-CoA + Medium-chain length Polyhydroxyalkanoate growing. -> Coenzyme A + C12:1-Medium-chain length Polyhydroxyalkanoate. | cytosol | - | WP_025056781.1 | -
DPHAPC121 | Coenzyme A + C12:1-Medium-chain length Polyhydroxyalkanoate. -> (R)-Hydroxydodecanoyl-5-en-CoA + Medium-chain length Polyhydroxyalkanoate growing. | cytosol | - | - | -
PHAPC140 | (R)-3-hydroxytetradecanoyl-coa + Medium-chain length Polyhydroxyalkanoate growing. -> Coenzyme A + C14:0-Medium-chain length Polyhydroxyalkanoate. | cytosol | - | WP_025056781.1 | -
DPHAPC140 | Coenzyme A + C14:0-Medium-chain length Polyhydroxyalkanoate. -> (R)-3-hydroxytetradecanoyl-coa + Medium-chain length Polyhydroxyalkanoate growing. | cytosol | - | - | -
PHAPC141 | (R)-3-hydroxy-cis-myristol-7-eoyl-CoA + Medium-chain length Polyhydroxyalkanoate growing. -> Coenzyme A + C14:1-Medium-chain length Polyhydroxyalkanoate. | cytosol | - | WP_025056781.1 | -
DPHAPC141 | Coenzyme A + C14:1-Medium-chain length Polyhydroxyalkanoate. -> (R)-3-hydroxy-cis-myristol-7-eoyl-CoA + Medium-chain length Polyhydroxyalkanoate growing. | cytosol | - | - | -
PHAPC60 | (R)-Hydroxyhexanoyl-CoA + Medium-chain length Polyhydroxyalkanoate growing. -> Coenzyme A + C6:0-Medium-chain length Polyhydroxyalkanoate | cytosol | - | WP_025056781.1 | -
DPHAPC60 | Coenzyme A + C6:0-Medium-chain length Polyhydroxyalkanoate -> (R)-Hydroxyhexanoyl-CoA + Medium-chain length Polyhydroxyalkanoate growing. | cytosol | - | - | -
PHAPC80 | (R)-Hydroxyoctanoyl-CoA + Medium-chain length Polyhydroxyalkanoate growing. -> Coenzyme A + C8:0-Medium-chain length Polyhydroxyalkanoate. | cytosol | - | WP_025056781.1 | -
DPHAPC80 | Coenzyme A + C8:0-Medium-chain length Polyhydroxyalkanoate. -> (R)-Hydroxyoctanoyl-CoA + Medium-chain length Polyhydroxyalkanoate growing. | cytosol | - | - | -